1851514.13 (emmamglass/ProbioticsAndWomensHealth): Arginine and proline metabolism
Organism: Scandinavium goeteborgense
39 reactions and 54 genes.
The model file names no subsystems; reactions are grouped by the subsystem or pathway that their identifiers have in BiGG, VMH, KEGG or MetaCyc, so a group may be only a fragment of its pathway.
Gene identifiers with a prefix, such as sgoe:A8O29_002310, appear to be sequence matches in KEGG and can belong to other species.

- Creatinine + H2O + H+ ⇌ N-Methylhydantoin + NH3 in the cytosol. Creatinine iminohydrolase (EC 3.5.4.1, 3.5.4.21), encoded by sgoe:A8O29_002310.
- 4-Hydroxy-L-glutamate + NADH + 2 H+ ⇌ L-4-Hydroxyglutamatesemialdehyde + H2O + NAD in the cytosol. L-erythro-4-Hydroxyglutamate:NAD+ oxidoreductase (EC 1.5.1.12, 1.5.99.8), encoded by sgoe:A8O29_014570.
- trans-4-Hydroxy-L-proline + NAD ⇌ 3-Hydroxy-L-1-pyrroline-5-carboxylate + NADH + 2 H+ in the cytosol. HPROa (EC 1.5.1.2), encoded by aka:TKWG_11425 or fpla:A4U99_07255 or sgoe:A8O29_018080.
- NADP + trans-4-Hydroxy-L-proline ⇌ NADPH + 2 H+ + 3-Hydroxy-L-1-pyrroline-5-carboxylate in the cytosol. L-hydroxyproline dehydrogenase (NADP) (EC 1.5.1.2), encoded by aka:TKWG_11425 or fpla:A4U99_07255 or sgoe:A8O29_018080.
- Allophanate + H2O + 3 H+ → 2 CO2 + 2 NH3 in the cytosol. Urea-1-carboxylate amidohydrolase (EC 3.5.1.54), encoded by ndp:E2C04_14660 or acb:A1S_1269 or rle:pRL100433.
- 4-Guanidinobutanamide + H2O → 4-Guanidinobutanoate + NH3 in the cytosol. 4-Guanidinobutanamide amidohydrolase (EC 3.5.1.4), encoded by sgoe:A8O29_009725 or lax:APT61_12770 or lagg:B0E33_10030 or fri:FraEuI1c_4979.
- N4-Acetylaminobutanal + H2O + NAD ⇌ 4-Acetamidobutanoate + NADH + 2 H+ in the cytosol. N4-Acetylaminobutanal:NAD+ oxidoreductase (EC 1.2.1.3), encoded by sgoe:A8O29_004180.
- N-Acetylornithine + 2-Oxoglutarate ⇌ L-Glutamate + 2-Acetamido-5-oxopentanoate in the cytosol. 2-N-acetyl-L-ornithine:2-oxoglutarate 5-aminotransferase (EC 2.6.1.11), encoded by sgoe:A8O29_002335.
- Acetyl-CoA + L-Glutamate → CoA + H+ + N-Acetyl-L-glutamate in the cytosol. Amino-Acid N-Acetyltransferase (EC 2.3.1.1), encoded by celh:GXP71_14850 or nth:Nther_2394 or plen:EIM92_12170 or sgoe:A8O29_004840 or dsy:DSY1415 or pbu:L21SP3_00542 or spri:SPRI_3396.
- ATP + N-Acetyl-L-glutamate ⇌ ADP + n-acetylglutamyl-phosphate in the cytosol. ACETYLGLUTKIN-RXN (EC 2.7.2.8), encoded by sgoe:A8O29_021970.
- n-acetylglutamyl-phosphate + NADPH + H+ ⇌ 2-Acetamido-5-oxopentanoate + NADP + Phosphate in the cytosol. N-Acetyl-G-Glutamyl-Phosphate Reductase, Irreversible, Mitochondrial (EC 1.2.1.38), encoded by sgoe:A8O29_021975.
- L-Glutamate5-semialdehyde + H2O + NAD ⇌ NADH + L-Glutamate + 2 H+ in the cytosol. L-Glutamate 5-semialdehyde:NAD+ oxidoreductase (EC 1.2.1.88, 1.5.1.12), encoded by sgoe:A8O29_014570.
- N-Succinyl-L-glutamate + H2O ⇌ L-Glutamate + Succinate in the cytosol. N-Succinyl-L-Glutamate Amidohydrolase (EC 3.5.1.96), encoded by sgoe:A8O29_013610.
- ATP + L-Glutamate + Putrescine → gamma-L-Glutamylputrescine + ADP + Phosphate + H+ in the cytosol. glutamate putrescine ligase (EC 6.3.1.11), encoded by sgoe:A8O29_008305.
- H2O + O2 + gamma-L-Glutamylputrescine → gamma-glutamyl-gamma-butyraldehyde + NH3 + H2O2 in the cytosol. rxn05124 (EC 1.4.3.-, 1.4.3.M3), encoded by bac:BamMC406_5161 or sgoe:A8O29_008285.
- H2O + NAD + gamma-glutamyl-gamma-butyraldehyde ⇌ gamma-Glutamyl-GABA + NADH + 2 H+ in the cytosol. rxn05126 (EC 1.2.1.-), encoded by sgoe:A8O29_008290.
- gamma-Glutamyl-GABA + H2O ⇌ L-Glutamate + GABA in the cytosol. 4-(Glutamylamino)butanoate amidohydrolase (EC 3.5.1.94), encoded by sgoe:A8O29_008300.
- 2-Oxoglutarate + Putrescine ⇌ 4-Aminobutanal + L-Glutamate in the cytosol. putrescine:2-oxoglutarate aminotransferase (EC 2.6.1.29, 2.6.1.82), encoded by sgoe:A8O29_003720.
- ATP + L-Glutamate ⇌ ADP + L-Glutamyl 5-phosphate in the cytosol. ATP-L-glutamate 5-phosphotransferase (EC 2.7.2.11), encoded by sgoe:A8O29_018310.
- L-Glutamyl 5-phosphate + NADPH + H+ → NADP + Phosphate + L-Glutamate5-semialdehyde in the cytosol. Glutamate-5-Semialdehyde Dehydrogenase, Glyoxysome (EC 1.2.1.41), encoded by sgoe:A8O29_018305.
- (2S,4R)-2-amino-4-hydroxypentanedioate + 2-Oxoglutarate ⇌ (2R)-2-hydroxy-4-oxopentanedioate + L-Glutamate in the cytosol. L-erythro-4-Hydroxyglutamate:2-oxoglutarate aminotransferase (EC 2.6.1.1, 2.6.1.23), encoded by sgoe:A8O29_014905.
- 2-Oxoglutarate + N2-Succinyl-L-ornithine ⇌ L-Glutamate + N-Succinyl-L-glutamate 5-semialdehyde in the cytosol. N2-Succinyl-L-Ornithine:2-Oxoglutarate 5-Aminotransferase (EC 2.6.1.13, 2.6.1.81), encoded by sgoe:A8O29_013630.
- N-Succinyl-L-glutamate 5-semialdehyde + H2O + NAD ⇌ NADH + 2 H+ + N-Succinyl-L-glutamate in the cytosol. N-Succinyl-L-Glutamate 5-Semialdehyde:Nad+ Oxidoreductase (EC 1.2.1.-, 1.2.1.71), encoded by sgoe:A8O29_013620.
- H2O + NADP + 4-Aminobutanal ⇌ GABA + NADPH + 2 H+ in the cytosol. 4-Aminobutyraldehyde:NAD+ oxidoreductase (EC 1.2.1.3), encoded by sgoe:A8O29_004180.
- H2O + NAD + 4-Aminobutanal ⇌ NADH + 2 H+ + GABA in the cytosol. 1-pyrroline dehydrogenase (EC 1.2.1.-, 1.2.1.19, 1.2.1.3), encoded by sgoe:A8O29_004180 or sgoe:A8O29_012055.
- H2O + NADP + gamma-glutamyl-gamma-butyraldehyde ⇌ NADPH + 2 H+ + gamma-Glutamyl-GABA in the cytosol. gamma-glutamyl-gamma aminobutyric acid dehydrogenase (EC 1.2.1.-), encoded by sgoe:A8O29_008290.
- L-Arginine + H+ ⇌ CO2 + Agmatine in the cytosol. ARGDC (EC 4.1.1.19), encoded by sgoe:A8O29_003805 or sgoe:A8O29_004345.
- Agmatine + H2O → Urea + Putrescine in the cytosol. Agmatinase (EC 3.5.3.11), encoded by sgoe:A8O29_004350.
- Acetyl-CoA + Putrescine → N-Acetylputrescine + CoA + H+ in the cytosol. Acetyl-Coa:Putrescine N-Acetyltransferase (EC 2.3.1.57), encoded by cpra:CPter91_3951 or sgoe:A8O29_011230 or hall:LC1Hm_2442 or sje:AAV35_000985 or nac:AQV86_03820 or bui:AX768_16215.
- N-Acetyl-L-citrulline + H2O ⇌ Acetate + Citrulline in the cytosol. N-acetyl-L-citrulline amidohydrolase (EC 3.5.1.16), encoded by sgoe:A8O29_021980.
- H2O + N-Acetylornithine ⇌ Acetate + Ornithine in the cytosol. 2-N-acetyl-L-ornithine amidohydrolase (EC 3.5.1.14, 3.5.1.16), encoded by sgoe:A8O29_021980.
- Ornithine + H+ → CO2 + Putrescine in the cytosol. Ornithine Decarboxylase (EC 4.1.1.17), encoded by nsh:GXM_10276 or sgoe:A8O29_004210.
- Ornithine → L-Proline + NH3 in the cytosol. L-Ornithine Ammonia-Lyase (Cyclizing; L-Proline-Forming) (EC 4.3.1.12), encoded by car:cauri_1343.
- L-Proline → D-Proline in the cytosol. Proline Racemase (EC 5.1.1.4), encoded by hdi:HDIA_0807 or apra:G3A50_21160.
- NADP + L-Proline ⇌ NADPH + 2 H+ + 1-Pyrroline-5-carboxylate in the cytosol. 1-pyrroline-5-carboxylate reductase (EC 1.5.1.2), encoded by aka:TKWG_11425 or fpla:A4U99_07255 or sgoe:A8O29_018080.
- NAD + L-Proline ⇌ NADH + 2 H+ + 1-Pyrroline-5-carboxylate in the cytosol. 1-pyrroline-5-carboxylate reductase (EC 1.5.1.2), encoded by aka:TKWG_11425 or fpla:A4U99_07255 or sgoe:A8O29_018080.
- Ornithine + Carbamoylphosphate → Phosphate + H+ + Citrulline in the cytosol. Carbamoyl-phosphate:L-ornithine carbamoyltransferase (EC 2.1.3.3), encoded by sgoe:A8O29_020015.
- L-Arginine + Succinyl-CoA → CoA + H+ + N2-Succinyl-L-arginine in the cytosol. Succinyl-Coa:L-Arginine N2-Succinyltransferase (EC 2.3.1.109), encoded by sgoe:A8O29_013625.
- N2-Succinyl-L-arginine + 2 H2O + 2 H+ → N2-Succinyl-L-ornithine + CO2 + 2 NH3 in the cytosol. N2-Succinyl-L-Arginine Iminohydrolase (Decarboxylating) (EC 2.6.1.69, 3.5.3.23), encoded by sgoe:A8O29_013615.